5-phospho-alpha-D-ribose 1-diphosphate biosynthesis in Bos indicus

Class: Metabolic intermediate biosynthesis. Proteins placed by automatic annotation (unreviewed entries).

Sub-pathway: 5-phospho-alpha-D-ribose 1-diphosphate from D-ribose 5-phosphate (route I)
Step 1 of 1: ribose-phosphate diphosphokinase (EC 2.7.6.1). Genes: PRPS2 (A0A6P5AYY5)
  D-ribose 5-phosphate + ATP = 5-phospho-alpha-D-ribose 1-diphosphate + AMP + H(+) [RHEA:15609]

Not placed at a step:
Other members. Genes: PRPS1L1 (A0A6P5BLG6)
